Exchange and demand reactions in Streptomyces monomycini NRRL B 24309
Subsystem of EMBL GEMs Streptomyces monomycini NRRL B 24309, a genome-scale metabolic model of Streptomyces monomycini NRRL B 24309. It holds 201 reactions.

Boundary reactions, extracellular space, both ways: D-Glucose; H2O; 2',3'-Cyclic AMP; 2',3'-Cyclic CMP; 2',3'-Cyclic GMP; 2',3'-Cyclic UMP; 2-Dehydro-D-gluconate; H+; 2 Hydroxymethyl phenol; 2-Phosphoglycolate; L-Leucine; 3'-AMP; 3'-cmp; 3'-GMP; 3 Hydroxyphenylacetic acid; L-alanine-D-glutamate-meso-2,6-diaminoheptanedioate; 3'-UMP; 4-Hydroxybenzaldehyde; 4-Hydroxybenzoate; L-Alanine; Chloride; Dextrin; Starch; L-Arabinose; L Arabinitol; 4-Aminobutanoate; Acetoacetate; Acetaldehyde; Acetate; Choline; N-Acetylneuraminate; Phosphate; Acetyl-cystine-bimane; Adenosine; Inosine; Ammonium; Adenine; 2-Oxoglutarate; L-Malate; D-Alanyl-D-alanine; L-Asparagine; L-Cysteine; D-Alanine; L-Glutamine; Glycine; L-Serine; L-Threonine; L-Arginine; Allantoin; AMP; Cys-Gly; Maltose; D Arabinose; Fe3+; Arbutin; L-Lysine; Ornithine; Arsenite; Arsenate; Potassium; L-Proline; Beta-Alanine; Cellobiose; Methanol; Bimane; R R 2 3 Butanediol; Butanesulfonate; Butanesulfonate; Butyrate (n-C4:0); Benzyl alcohol; Benzoate; Calcium; Choline sulfate; Citrate; Magnesium; Mn2+; Co2+; Zinc; Succinate; Formate; Oxalate; CMP; CO2; Cytosine; Cu2+; Cu+; Cyanate; O2; L-Glutamate; Diacetyl; Deoxyadenosine; DAMP; Decanoate (n-C10:0); DCMP; Deoxycytidine; DGMP; Deoxyguanosine; D-Lactate; D-Serine; DTMP; D-Galacturonate; Ethanolamine; Ethanesulfonate; Ethanesulfonate; Ethanol; H2; Fe2+; Enterochelin; D-Fructose; Fructoselysine; Fumarate; D-Galactose; D-Galactonate; D-Galactarate; Galactitol; Reduced glutathione; D-Gluconate; D Gluconate; D-Glucarate; D-Glucuronate; Glycerol 3-phosphate; D-Glyceraldehyde; Glycine betaine; Glycolate; Glycerol; GMP; Guanosine; Guanine; Hydrogen sulfide; Protoheme; Hexanesulfonate; L-Histidine; 4-Hydroxyphenylacetate; Hydroquinone; Hypoxanthine; Taurine; Isocitrate; L-Isoleucine; IMP; Myo-Inositol; Isethionic acid; Isethionate; Lactose; L-Cysteate; L-Lactate; D-Mannose; Two linked disacharide pentapeptide murein units (uncrosslinked, middle of chain); Two disacharide linked murein units, pentapeptide crosslinked tetrapeptide (A2pm->D-ala) (middle of chain); Three disacharide linked murein units (pentapeptide crosslinked tetrapeptide (A2pm->D-ala) tetrapeptide corsslinked tetrapeptide (A2pm->D-ala)) (middle of chain); Two disacharide linked murein units, tetrapeptide corsslinked tetrapeptide (A2pm->D-ala) (middle of chain).
Boundary reactions, extracellular space, both ways: Three disacharide linked murein units (tetrapeptide crosslinked tetrapeptide (A2pm->D-ala) & tetrapeptide corsslinked tetrapeptide (A2pm->D-ala)) (middle of chain); Two linked disacharide pentapeptide and tetrapeptide murein units (uncrosslinked, middle of chain); Two linked disacharide tetrapeptide murein units (uncrosslinked, middle of chain); Two linked disacharide tetrapeptide and tripeptide murein units (uncrosslinked, middle of chain); Two linked disacharide pentapeptide and tripeptide murein units (uncrosslinked, middle of chain); L-Methionine; Molybdate; Undecaprenyl-diphospho-N-acetylmuramoyl-(N-acetylglucosamine)-L-ala-D-glu-meso-2,6-diaminopimeloyl-D-ala-D-ala; Methanesulfonate; Nitrite; UMP; Nitrate; Nitric oxide; Uridine; Octanoate (n-C8:0); Phenylacetic acid; Phthiocerol dimycocerosate A (Mtb); (R)-Pantothenate; Propionate (n-C3:0); Phosphonate; L-Prolinylglycine; Putrescine; Pyruvate; Sulfate; Urate; L-Valine; Raffinose; Ribitol; Spermidine; Urea; D-Ribose; Salmochelin-S4; Salicin; D-Sorbitol; Shikimate; Sulfoacetate; Sulfoacetate; D-tartrate; Toluene; Thiosulfate; Uracil; Xanthine; Xanthosine 5'-phosphate; Xanthosine; D-Xylose; L-Xylulose.
Boundary reactions, cytosol, leaves the system: 2-Octaprenyl-6-hydroxyphenol; 4-Hydroxy-benzyl alcohol; 5'-deoxyribose; Molybdate; Siroheme.